Pentose phosphate pathway - Hymenobacter psoromatis
KEGG pathway hyp00030
Organism: Hymenobacter psoromatis (Prokaryotes > Bacteria > Bacteroidota > Hymenobacter)
Derived from the reference map by orthology, which does not show that the pathway is active here.
Class: Metabolism > Carbohydrate metabolism

[Pentose phosphate pathway, non-oxidative phase, fructose-6P => ribose-5P (module M00007, complete in this genome)]
1) D-Fructose 6-phosphate + D-Glyceraldehyde 3-phosphate <=> D-Erythrose 4-phosphate + D-Xylulose 5-phosphate (R01067, EC 2.2.1.1). Catalysed by transketolase: A0257_05025, A0257_12535, A0257_12540.
2) D-Erythrose 4-phosphate + D-Fructose 6-phosphate <=> Sedoheptulose 7-phosphate + D-Glyceraldehyde 3-phosphate. Sedoheptulose 7-phosphate + D-Glyceraldehyde 3-phosphate <=> D-Erythrose 4-phosphate + D-Fructose 6-phosphate (R08575, EC 2.2.1.2). Catalysed by transaldolase: A0257_02940, A0257_01110.
3) Sedoheptulose 7-phosphate + D-Glyceraldehyde 3-phosphate <=> D-Ribose 5-phosphate + D-Xylulose 5-phosphate (R01641, EC 2.2.1.1). Catalysed by transketolase: A0257_05025, A0257_12535, A0257_12540.
4) D-Xylulose 5-phosphate <=> D-Ribulose 5-phosphate. D-Ribulose 5-phosphate <=> D-Xylulose 5-phosphate (R01529, EC 5.1.3.1). Catalysed by ribulose-phosphate 3-epimerase: A0257_04015.
5) D-Ribulose 5-phosphate <=> D-Ribose 5-phosphate. D-Ribose 5-phosphate <=> D-Ribulose 5-phosphate (R01056, EC 5.3.1.6). Catalysed by ribose 5-phosphate isomerase A: A0257_14985.

[Pentose phosphate pathway (Pentose phosphate cycle) (module M00004, partly present)]
1) beta-D-Glucose 6-phosphate => D-Glucono-1,5-lactone 6-phosphate. beta-D-Glucose 6-phosphate + NADP+ <=> D-Glucono-1,5-lactone 6-phosphate + NADPH + H+ (R02736, EC 1.1.1.363, 1.1.1.49). Catalysed by glucose-6-phosphate 1-dehydrogenase: A0257_12230. Alternatively: beta-D-Glucose 6-phosphate + NAD+ <=> D-Glucono-1,5-lactone 6-phosphate + NADH + H+ (R10907, EC 1.1.1.363). Catalysed by glucose-6-phosphate 1-dehydrogenase: A0257_12230.
2) D-Glucono-1,5-lactone 6-phosphate => 6-Phospho-D-gluconate. D-Glucono-1,5-lactone 6-phosphate + H2O <=> 6-Phospho-D-gluconate (R02035, EC 3.1.1.31). Catalysed by 6-phosphogluconolactonase: A0257_12235; 6-phosphogluconolactonase: A0257_05020.
3) 6-Phospho-D-gluconate => D-Ribulose 5-phosphate. Reaction R01528 or R10221. No gene is listed for this step.
4) D-Ribulose 5-phosphate <=> D-Xylulose 5-phosphate. Reaction R01529 (A0257_04015), as in step 4 of module M00007.
5) From the product of step 3: D-Ribulose 5-phosphate <=> D-Ribose 5-phosphate. Reaction R01056 (A0257_14985), as in step 5 of module M00007.
6) D-Ribose 5-phosphate + D-Xylulose 5-phosphate <=> Sedoheptulose 7-phosphate + D-Glyceraldehyde 3-phosphate. Reaction R01641 (A0257_05025, A0257_12535, A0257_12540), as in step 3 of module M00007.
7) Sedoheptulose 7-phosphate + D-Glyceraldehyde 3-phosphate <=> D-Erythrose 4-phosphate + D-Fructose 6-phosphate. Reaction R08575 (A0257_02940, A0257_01110), as in step 2 of module M00007.
8) D-Erythrose 4-phosphate + D-Xylulose 5-phosphate <=> D-Fructose 6-phosphate + D-Glyceraldehyde 3-phosphate. Reaction R01067 (A0257_05025, A0257_12535, A0257_12540), as in step 1 of module M00007.
9) D-Fructose 6-phosphate <=> alpha-D-Glucose 6-phosphate. alpha-D-Glucose 6-phosphate <=> D-Fructose 6-phosphate (R13199, EC 5.3.1.9). Catalysed by glucose-6-phosphate isomerase: A0257_20070.
10) alpha-D-Glucose 6-phosphate <=> beta-D-Glucose 6-phosphate (R02739, EC 5.3.1.9). Catalysed by glucose-6-phosphate isomerase: A0257_20070.

[Formaldehyde assimilation, ribulose monophosphate pathway (module M00345, partly present)]
1) D-Ribulose 5-phosphate + Formaldehyde <=> D-arabino-Hex-3-ulose 6-phosphate. Reaction R05338. No gene is listed for this step.
2) D-arabino-Hex-3-ulose 6-phosphate <=> D-Fructose 6-phosphate. Reaction R05339. No gene is listed for this step.
3) D-Fructose 6-phosphate => D-Fructose 1,6-bisphosphate. ATP + D-Fructose 6-phosphate <=> ADP + D-Fructose 1,6-bisphosphate (R00756, EC 2.7.1.11). Catalysed by 6-phosphofructokinase 1: A0257_00150.
4) D-Fructose 1,6-bisphosphate <=> D-Glyceraldehyde 3-phosphate. D-Fructose 1,6-bisphosphate <=> Glycerone phosphate + D-Glyceraldehyde 3-phosphate (R01068, EC 4.1.2.13). Catalysed by fructose-bisphosphate aldolase, class I: A0257_21750, A0257_23060; fructose-bisphosphate aldolase, class II: A0257_20865.

[Further reactions]
- 2-Dehydro-3-deoxy-6-phospho-D-gluconate <=> D-Glyceraldehyde 3-phosphate + Pyruvate (R05605, EC 4.1.2.14). Catalysed by 2-dehydro-3-deoxyphosphogluconate aldolase / (4S)-4-hydroxy-2-oxoglutarate aldolase: A0257_06980.
- D-Ribose 5-phosphate <=> 5-Phospho-alpha-D-ribose 1-diphosphate. ATP + D-Ribose 5-phosphate <=> AMP + 5-Phospho-alpha-D-ribose 1-diphosphate (R01049, EC 2.7.6.1). Catalysed by ribose-phosphate pyrophosphokinase: A0257_18005.
- 2-Dehydro-3-deoxy-D-gluconate => 2-Dehydro-3-deoxy-6-phospho-D-gluconate. ATP + 2-Dehydro-3-deoxy-D-gluconate <=> ADP + 2-Dehydro-3-deoxy-6-phospho-D-gluconate (R01541, EC 2.7.1.45). Catalysed by 2-dehydro-3-deoxygluconokinase: A0257_06975.
- D-Xylulose 5-phosphate => D-Glyceraldehyde 3-phosphate. D-Xylulose 5-phosphate + Orthophosphate <=> Acetyl phosphate + D-Glyceraldehyde 3-phosphate + H2O (R01621, EC 4.1.2.9). Catalysed by xylulose-5-phosphate/fructose-6-phosphate phosphoketolase: A0257_21745, A0257_23055.
- D-Fructose 1,6-bisphosphate => D-Fructose 6-phosphate. D-Fructose 1,6-bisphosphate + H2O <=> D-Fructose 6-phosphate + Orthophosphate (R00762, EC 3.1.3.11). Catalysed by fructose-1,6-bisphosphatase I: A0257_06995, A0257_02580.
- alpha-D-Glucose 6-phosphate <=> beta-D-Fructose 6-phosphate (R02740, EC 5.3.1.9). Catalysed by glucose-6-phosphate isomerase: A0257_20070.
- D-Gluconic acid => 6-Phospho-D-gluconate. ATP + D-Gluconic acid <=> ADP + 6-Phospho-D-gluconate (R01737, EC 2.7.1.12). Catalysed by gluconokinase: A0257_20765.
- D-Glucono-1,5-lactone => D-Gluconic acid. D-Glucono-1,5-lactone + H2O <=> D-Gluconic acid (R01519, EC 3.1.1.17). Catalysed by gluconolactonase: A0257_10420.
- alpha-D-Ribose 1-phosphate <=> D-Ribose 5-phosphate (R01057, EC 5.4.2.2). Catalysed by phosphoglucomutase: A0257_23230, A0257_00905, A0257_21795.
- beta-D-Glucose <=> D-Glucono-1,5-lactone. beta-D-Glucose + NAD+ <=> D-Glucono-1,5-lactone + NADH + H+ (R01520, EC 1.1.1.47). Catalysed by glucose 1-dehydrogenase: A0257_20720, A0257_04570.
- beta-D-Glucose <=> D-Glucono-1,5-lactone. beta-D-Glucose + NADP+ <=> D-Glucono-1,5-lactone + NADPH + H+ (R01521, EC 1.1.1.47). Catalysed by glucose 1-dehydrogenase: A0257_20720, A0257_04570.
- 2-Deoxy-D-ribose 5-phosphate <=> D-Glyceraldehyde 3-phosphate. 2-Deoxy-D-ribose 5-phosphate <=> D-Glyceraldehyde 3-phosphate + Acetaldehyde (R01066, EC 4.1.2.4). Catalysed by deoxyribose-phosphate aldolase: A0257_09980.

[Modules complete in this genome]
- PRPP biosynthesis, ribose-5P => PRPP (M00005)
- Pentose phosphate pathway, non-oxidative phase, fructose-6P => ribose-5P (M00007)
- Galacturonate degradation, bacteria, galacturonate => pyruvate + glyceraldehyde-3P (M00631)
